Organism: Asbolus verrucosus. Proteins placed by automatic annotation (unreviewed entries).

Other members. Genes: BDFB_006411 (A0A482VJH7), BDFB_007170 (A0A482VNH6)

Pathway: GDP-L-fucose biosynthesis via de novo pathway (nucleotide-sugar biosynthesis) in Asbolus verrucosus.
